Inositol phosphate metabolism - Odobenus rosmarus divergens (Pacific walrus)
KEGG pathway oro00562
Organism: Odobenus rosmarus divergens (Pacific walrus) (Eukaryotes > Animals > Mammals > Carnivora)
Genes are placed on KEGG's reference pathway by orthology. The organism may not use every step.
Class: Metabolism > Carbohydrate metabolism

Inositol phosphate metabolism, PI=> PIP2 => Ins(1,4,5)P3 => Ins(1,3,4,5)P4 (module M00130, complete in this genome)
(1) 1-Phosphatidyl-D-myo-inositol => 1-Phosphatidyl-1D-myo-inositol 4-phosphate. ATP + 1-Phosphatidyl-D-myo-inositol <=> ADP + 1-Phosphatidyl-1D-myo-inositol 4-phosphate (R03361, EC 2.7.1.67). Catalysed by phosphatidylinositol 4-kinase A: PI4KA (101369814); phosphatidylinositol 4-kinase type 2: PI4K2B (101366382), PI4K2A (101386120); phosphatidylinositol 4-kinase B: PI4KB (101380215).
(2) 1-Phosphatidyl-1D-myo-inositol 4-phosphate => 1-Phosphatidyl-D-myo-inositol 4,5-bisphosphate. ATP + 1-Phosphatidyl-1D-myo-inositol 4-phosphate <=> ADP + 1-Phosphatidyl-D-myo-inositol 4,5-bisphosphate (R03469, EC 2.7.1.68). Catalysed by 1-phosphatidylinositol-4-phosphate 5-kinase: PIP5K1B (101371074), PIP5K1A (101378646), PIP5K1C (101379866); phosphatidylinositol-4-phosphate 5-kinase-like protein 1: PIP5KL1 (101368570).
(3) 1-Phosphatidyl-D-myo-inositol 4,5-bisphosphate => D-myo-Inositol 1,4,5-trisphosphate. 1-Phosphatidyl-D-myo-inositol 4,5-bisphosphate + H2O <=> D-myo-Inositol 1,4,5-trisphosphate + 1,2-Diacyl-sn-glycerol (R03435, EC 3.1.4.11). Catalysed by phosphatidylinositol phospholipase C, gamma-1: PLCG1 (101380728); phosphatidylinositol phospholipase C, delta: PLCD1 (101364446), PLCD3 (101364713), PLCD4 (101372489); phosphatidylinositol phospholipase C, beta: PLCB3 (101375710), PLCB2 (101379806), PLCB4 (101386162), PLCB1 (101386750); phosphatidylinositol phospholipase C, gamma-2: PLCG2 (101378505); phosphatidylinositol phospholipase C, epsilon: PLCE1 (101367598); phosphatidylinositol phospholipase C, zeta: PLCZ1 (101377048); phosphatidylinositol phospholipase C, eta: PLCH1 (101368936), PLCH2 (101369042).
(4) D-myo-Inositol 1,4,5-trisphosphate => 1D-myo-Inositol 1,3,4,5-tetrakisphosphate. ATP + D-myo-Inositol 1,4,5-trisphosphate <=> ADP + 1D-myo-Inositol 1,3,4,5-tetrakisphosphate (R03433, EC 2.7.1.127). Catalysed by 1D-myo-inositol-triphosphate 3-kinase: ITPKA (101364992), ITPKB (101371630), ITPKC (101386647).

Inositol phosphate metabolism, Ins(1,3,4,5)P4 => Ins(1,3,4)P3 => myo-inositol (module M00131, complete in this genome)
(1) 1D-myo-Inositol 1,3,4,5-tetrakisphosphate => 1D-myo-Inositol 1,3,4-trisphosphate. 1D-myo-Inositol 1,3,4,5-tetrakisphosphate + H2O <=> 1D-myo-Inositol 1,3,4-trisphosphate + Orthophosphate (R03430, EC 3.1.3.56). Catalysed by inositol polyphosphate 5-phosphatase INPP5A: INPP5A (101368492); inositol polyphosphate 5-phosphatase INPP5J/K: INPP5J (101367060), INPP5K (101385393).
(2) 1D-myo-Inositol 1,3,4-trisphosphate => D-myo-Inositol 3,4-bisphosphate. 1D-myo-Inositol 1,3,4-trisphosphate + H2O <=> D-myo-Inositol 3,4-bisphosphate + Orthophosphate (R03427, EC 3.1.3.57). Catalysed by inositol polyphosphate 1-phosphatase: INPP1 (101376858).
(3) D-myo-Inositol 3,4-bisphosphate => 1D-myo-Inositol 3-phosphate. D-myo-Inositol 3,4-bisphosphate + H2O <=> 1D-myo-Inositol 3-phosphate + Orthophosphate (R04372, EC 3.1.3.66). Catalysed by inositol polyphosphate-4-phosphatase: INPP4A (101375367), INPP4B (101380415).
(4) 1D-myo-Inositol 3-phosphate => myo-Inositol. 1D-myo-Inositol 3-phosphate + H2O <=> myo-Inositol + Orthophosphate (R01187, EC 3.1.3.25). Catalysed by myo-inositol-1(or 4)-monophosphatase: IMPA1 (101367703), IMPA2 (101379942).

Inositol phosphate metabolism, Ins(1,3,4)P3 => phytate (module M00132, complete in this genome)
(1) 1D-myo-Inositol 1,3,4-trisphosphate => 1D-myo-Inositol 1,3,4,6-tetrakisphosphate. ATP + 1D-myo-Inositol 1,3,4-trisphosphate <=> ADP + 1D-myo-Inositol 1,3,4,6-tetrakisphosphate (R03429, EC 2.7.1.159). Catalysed by inositol-1,3,4-trisphosphate 5/6-kinase / inositol-tetrakisphosphate 1-kinase: ITPK1 (101385854).
(2) 1D-myo-Inositol 1,3,4,6-tetrakisphosphate => 1D-myo-Inositol 1,3,4,5,6-pentakisphosphate. ATP + 1D-myo-Inositol 1,3,4,6-tetrakisphosphate <=> ADP + 1D-myo-Inositol 1,3,4,5,6-pentakisphosphate (R03478, EC 2.7.1.140). Catalysed by inositol-polyphosphate multikinase: IPMK (101366273).
(3) 1D-myo-Inositol 1,3,4,5,6-pentakisphosphate => Phytic acid. Phytic acid + ADP <=> 1D-myo-Inositol 1,3,4,5,6-pentakisphosphate + ATP (R05202, EC 2.7.1.158). Catalysed by inositol-pentakisphosphate 2-kinase: IPPK (101379090).

Further reactions
  1-Phosphatidyl-D-myo-inositol => Inositol 1-phosphate. 1-Phosphatidyl-D-myo-inositol + H2O <=> Inositol 1-phosphate + 1,2-Diacyl-sn-glycerol (R03332, EC 3.1.4.11). Catalysed by phosphatidylinositol phospholipase C, gamma-1: PLCG1; phosphatidylinositol phospholipase C, delta: PLCD1, PLCD3, PLCD4; phosphatidylinositol phospholipase C, beta: PLCB3, PLCB2, PLCB4, PLCB1; phosphatidylinositol phospholipase C, gamma-2: PLCG2; phosphatidylinositol phospholipase C, epsilon: PLCE1; phosphatidylinositol phospholipase C, zeta: PLCZ1; phosphatidylinositol phospholipase C, eta: PLCH1, PLCH2.
  Inositol 1-phosphate => myo-Inositol. Inositol 1-phosphate + H2O <=> myo-Inositol + Orthophosphate (R01185, EC 3.1.3.25). Catalysed by myo-inositol-1(or 4)-monophosphatase: IMPA1, IMPA2.
  3-Oxopropanoate => Acetyl-CoA. 3-Oxopropanoate + CoA + NAD+ <=> Acetyl-CoA + CO2 + NADH + H+ (R00705, EC 1.2.1.18, 1.2.1.27). Catalysed by malonate-semialdehyde dehydrogenase (acetylating) / methylmalonate-semialdehyde dehydrogenase: ALDH6A1 (101374201).
  3-Oxopropanoate => Acetyl-CoA. 3-Oxopropanoate + CoA + NADP+ <=> Acetyl-CoA + CO2 + NADPH + H+ (R00706, EC 1.2.1.18). Catalysed by malonate-semialdehyde dehydrogenase (acetylating) / methylmalonate-semialdehyde dehydrogenase: ALDH6A1.
  Glycerone phosphate => D-Glyceraldehyde 3-phosphate. D-Glyceraldehyde 3-phosphate <=> Glycerone phosphate (R01015, EC 5.3.1.1). Catalysed by triosephosphate isomerase (TIM): TPI1 (101372927).
  myo-Inositol => D-Glucuronate. myo-Inositol + Oxygen <=> D-Glucuronate + H2O (R01184, EC 1.13.99.1). Catalysed by inositol oxygenase: MIOX (101380531).
  myo-Inositol => 1-Phosphatidyl-D-myo-inositol. CDP-diacylglycerol + myo-Inositol <=> CMP + 1-Phosphatidyl-D-myo-inositol (R01802, EC 2.7.8.11). Catalysed by CDP-diacylglycerol--inositol 3-phosphatidyltransferase: CDIPT (101364778).
  1-Phosphatidyl-D-myo-inositol => 1-Phosphatidyl-1D-myo-inositol 3-phosphate. ATP + 1-Phosphatidyl-D-myo-inositol <=> ADP + 1-Phosphatidyl-1D-myo-inositol 3-phosphate (R03362, EC 2.7.1.137, 2.7.1.154). Catalysed by phosphatidylinositol 3-kinase: PIK3C3 (101365381); phosphatidylinositol-4-phosphate 3-kinase: PIK3C2A (101373040), PIK3C2G (101374529), PIK3C2B (101381985).
  1-Phosphatidyl-1D-myo-inositol 3-phosphate => 1-Phosphatidyl-D-myo-inositol. 1-Phosphatidyl-1D-myo-inositol 3-phosphate + H2O <=> 1-Phosphatidyl-D-myo-inositol + Orthophosphate (R03363, EC 3.1.3.64, 3.1.3.67). Catalysed by myotubularin: MTM1 (101370532); phosphatidylinositol-3,4,5-trisphosphate 3-phosphatase and dual-specificity protein phosphatase PTEN: PTEN (101367385).
  Phosphatidylinositol-3,4,5-trisphosphate => 1-Phosphatidyl-D-myo-inositol 4,5-bisphosphate. Phosphatidylinositol-3,4,5-trisphosphate + H2O <=> 1-Phosphatidyl-D-myo-inositol 4,5-bisphosphate + Orthophosphate (R04513, EC 3.1.3.67). Catalysed by phosphatidylinositol-3,4,5-trisphosphate 3-phosphatase and dual-specificity protein phosphatase PTEN: PTEN.
  1-Phosphatidyl-D-myo-inositol 4,5-bisphosphate => 1-Phosphatidyl-1D-myo-inositol 4-phosphate. 1-Phosphatidyl-D-myo-inositol 4,5-bisphosphate + H2O <=> 1-Phosphatidyl-1D-myo-inositol 4-phosphate + Orthophosphate (R04404, EC 3.1.3.36). Catalysed by inositol polyphosphate 5-phosphatase INPP5B/F: INPP5B (101372290), OCRL (101379029); inositol polyphosphate 5-phosphatase INPP5E: INPP5E (101386126); synaptojanin: SYNJ1 (101362942), 101371002, 101384695.
  1-Phosphatidyl-1D-myo-inositol 4-phosphate => 1-Phosphatidyl-1D-myo-inositol 3,4-bisphosphate. ATP + 1-Phosphatidyl-1D-myo-inositol 4-phosphate <=> ADP + 1-Phosphatidyl-1D-myo-inositol 3,4-bisphosphate (R05795, EC 2.7.1.154). Catalysed by phosphatidylinositol-4-phosphate 3-kinase: PIK3C2A, PIK3C2G, PIK3C2B.
  1-Phosphatidyl-1D-myo-inositol 3,4-bisphosphate => 1-Phosphatidyl-1D-myo-inositol 3-phosphate. 1-Phosphatidyl-1D-myo-inositol 3,4-bisphosphate + H2O <=> 1-Phosphatidyl-1D-myo-inositol 3-phosphate + Orthophosphate (R07299, EC 3.1.3.66). Catalysed by inositol polyphosphate-4-phosphatase: INPP4A, INPP4B.
  1-Phosphatidyl-1D-myo-inositol 3-phosphate => 1-Phosphatidyl-1D-myo-inositol 3,5-bisphosphate. ATP + 1-Phosphatidyl-1D-myo-inositol 3-phosphate <=> ADP + 1-Phosphatidyl-1D-myo-inositol 3,5-bisphosphate (R05802, EC 2.7.1.150). Catalysed by 1-phosphatidylinositol-3-phosphate 5-kinase: PIKFYVE (101377889).
  1-Phosphatidyl-1D-myo-inositol 3,5-bisphosphate => 1-Phosphatidyl-1D-myo-inositol 5-phosphate. 1-Phosphatidyl-1D-myo-inositol 3,5-bisphosphate + H2O <=> 1-Phosphatidyl-1D-myo-inositol 5-phosphate + Orthophosphate (R10928, EC 3.1.3.95). Catalysed by myotubularin: MTM1; myotubularin-related protein 1/2: MTMR1 (101370234), MTMR2 (101382791); myotubularin-related protein 3/4: MTMR3 (101376327), MTMR4 (101382219); myotubularin-related protein 6/7/8: MTMR8 (101375499), MTMR7 (101381884); myotubularin-related protein 14: MTMR14 (101377447).
  1-Phosphatidyl-1D-myo-inositol 5-phosphate => 1-Phosphatidyl-D-myo-inositol 4,5-bisphosphate. ATP + 1-Phosphatidyl-1D-myo-inositol 5-phosphate <=> ADP + 1-Phosphatidyl-D-myo-inositol 4,5-bisphosphate (R05803, EC 2.7.1.149). Catalysed by 1-phosphatidylinositol-5-phosphate 4-kinase: PIP4K2A (101366625), PIP4K2B (101372247), PIP4K2C (101382906).
  1-Phosphatidyl-D-myo-inositol 4,5-bisphosphate => Phosphatidylinositol-3,4,5-trisphosphate. ATP + 1-Phosphatidyl-D-myo-inositol 4,5-bisphosphate <=> ADP + Phosphatidylinositol-3,4,5-trisphosphate (R04545, EC 2.7.1.153). Catalysed by phosphatidylinositol-4,5-bisphosphate 3-kinase catalytic subunit alpha/beta/delta: PIK3CA (101370689), PIK3CB (101385241), PIK3CD (101385267); phosphatidylinositol-4,5-bisphosphate 3-kinase catalytic subunit gamma: PIK3CG (101362272).
  Phosphatidylinositol-3,4,5-trisphosphate => 1-Phosphatidyl-1D-myo-inositol 3,4-bisphosphate. Phosphatidylinositol-3,4,5-trisphosphate + H2O <=> 1-Phosphatidyl-1D-myo-inositol 3,4-bisphosphate + Orthophosphate (R09827, EC 3.1.3.36, 3.1.3.86). Catalysed by inositol polyphosphate 5-phosphatase INPP5B/F: INPP5B, OCRL; phosphatidylinositol-3,4,5-trisphosphate 5-phosphatase 1: INPP5D (101378132); phosphatidylinositol-3,4,5-trisphosphate 5-phosphatase 2: INPPL1 (101366414); inositol polyphosphate 5-phosphatase INPP5E: INPP5E; synaptojanin: SYNJ1, 101371002, 101384695.
  1-Phosphatidyl-1D-myo-inositol 3,5-bisphosphate => 1-Phosphatidyl-1D-myo-inositol 3-phosphate. 1-Phosphatidyl-1D-myo-inositol 3,5-bisphosphate + H2O <=> 1-Phosphatidyl-1D-myo-inositol 3-phosphate + Orthophosphate (R12124, EC 3.1.3.-). Catalysed by phosphatidylinositol 3,5-bisphosphate 5-phosphatase: FIG4 (101380903).
  1-Phosphatidyl-1D-myo-inositol 4-phosphate => 1-Phosphatidyl-D-myo-inositol. 1-Phosphatidyl-1D-myo-inositol 4-phosphate + H2O <=> 1-Phosphatidyl-D-myo-inositol + Orthophosphate (R11680, EC 3.1.3.-). Catalysed by phosphatidylinositol 4-phosphatase: SACM1L (101383378); phosphatidylinositol 4-phosphatase: INPP5F (101383683).
  D-myo-Inositol 1,4,5-trisphosphate => 1D-myo-Inositol 1,4-bisphosphate. D-myo-Inositol 1,4,5-trisphosphate + H2O <=> 1D-myo-Inositol 1,4-bisphosphate + Orthophosphate (R03394, EC 3.1.3.56). Catalysed by inositol polyphosphate 5-phosphatase INPP5A: INPP5A; inositol polyphosphate 5-phosphatase INPP5J/K: INPP5J, INPP5K.
  1D-myo-Inositol 1,4-bisphosphate => myo-Inositol 4-phosphate. 1D-myo-Inositol 1,4-bisphosphate + H2O <=> myo-Inositol 4-phosphate + Orthophosphate (R03393, EC 3.1.3.57). Catalysed by inositol polyphosphate 1-phosphatase: INPP1.
  myo-Inositol 4-phosphate => myo-Inositol. myo-Inositol 4-phosphate + H2O <=> myo-Inositol + Orthophosphate (R01186, EC 3.1.3.25). Catalysed by myo-inositol-1(or 4)-monophosphatase: IMPA1, IMPA2.
  D-myo-Inositol 1,4,5-trisphosphate => 1D-myo-Inositol 1,4,5,6-tetrakisphosphate. ATP + D-myo-Inositol 1,4,5-trisphosphate <=> ADP + 1D-myo-Inositol 1,4,5,6-tetrakisphosphate (R05800, EC 2.7.1.151). Catalysed by inositol-polyphosphate multikinase: IPMK.
  1D-myo-Inositol 1,4,5,6-tetrakisphosphate => 1D-myo-Inositol 1,3,4,5,6-pentakisphosphate. ATP + 1D-myo-Inositol 1,4,5,6-tetrakisphosphate <=> ADP + 1D-myo-Inositol 1,3,4,5,6-pentakisphosphate (R05801, EC 2.7.1.151). Catalysed by inositol-polyphosphate multikinase: IPMK.
  1D-myo-Inositol 1,3,4,5-tetrakisphosphate => D-myo-Inositol 1,4,5-trisphosphate. 1D-myo-Inositol 1,3,4,5-tetrakisphosphate + H2O <=> D-myo-Inositol 1,4,5-trisphosphate + Orthophosphate (R03434, EC 3.1.3.62). Catalysed by multiple inositol-polyphosphate phosphatase / 2,3-bisphosphoglycerate 3-phosphatase: MINPP1 (101367977).
  1D-myo-Inositol 1,3,4-trisphosphate => 1D-myo-Inositol 1,3,4,5-tetrakisphosphate. ATP + 1D-myo-Inositol 1,3,4-trisphosphate <=> ADP + 1D-myo-Inositol 1,3,4,5-tetrakisphosphate (R03428, EC 2.7.1.159). Catalysed by inositol-1,3,4-trisphosphate 5/6-kinase / inositol-tetrakisphosphate 1-kinase: ITPK1.
  Phytic acid => 1-Diphosinositol pentakisphosphate. ATP + Phytic acid <=> ADP + 1-Diphosinositol pentakisphosphate (R05799, EC 2.7.4.24). Catalysed by inositol-hexakisphosphate/diphosphoinositol-pentakisphosphate 1-kinase: PPIP5K1 (101377056), PPIP5K2 (101384468).
  1-Diphosinositol pentakisphosphate => 1D-myo-Inositol 1,5-bis(diphosphate) 2,3,4,6-tetrakisphosphate. ATP + 1-Diphosinositol pentakisphosphate <=> ADP + 1D-myo-Inositol 1,5-bis(diphosphate) 2,3,4,6-tetrakisphosphate (R10548, EC 2.7.4.21). Catalysed by inositol-hexakisphosphate 5-kinase: IP6K1 (101362221), IP6K2 (101375560), IP6K3 (101381390).
  Phytic acid => 5-PP-InsP5. ATP + Phytic acid <=> ADP + 5-PP-InsP5 (R09087, EC 2.7.4.21). Catalysed by inositol-hexakisphosphate 5-kinase: IP6K1, IP6K2, IP6K3.
  5-PP-InsP5 => 1D-myo-Inositol 1,5-bis(diphosphate) 2,3,4,6-tetrakisphosphate. ATP + 5-PP-InsP5 <=> ADP + 1D-myo-Inositol 1,5-bis(diphosphate) 2,3,4,6-tetrakisphosphate (R08964, EC 2.7.4.24). Catalysed by inositol-hexakisphosphate/diphosphoinositol-pentakisphosphate 1-kinase: PPIP5K1, PPIP5K2.
  D-myo-Inositol 1,3-bisphosphate => Inositol 1-phosphate. D-myo-Inositol 1,3-bisphosphate + H2O <=> Inositol 1-phosphate + Orthophosphate (R03330, EC 3.1.3.64). Catalysed by myotubularin: MTM1.
  1D-myo-Inositol 3,4,5,6-tetrakisphosphate <=> 1D-myo-Inositol 1,3,4,5,6-pentakisphosphate. ATP + 1D-myo-Inositol 3,4,5,6-tetrakisphosphate <=> ADP + 1D-myo-Inositol 1,3,4,5,6-pentakisphosphate (R03479, EC 2.7.1.134). Catalysed by inositol-1,3,4-trisphosphate 5/6-kinase / inositol-tetrakisphosphate 1-kinase: ITPK1.
  D-Glucose 6-phosphate <=> 1D-myo-Inositol 3-phosphate (R07324, EC 5.5.1.4). Catalysed by myo-inositol-1-phosphate synthase: ISYNA1 (101376153).

Compounds on the reference map, across all species
Acetyl-CoA; D-Glucose 6-phosphate; Glycerone phosphate; D-Glyceraldehyde 3-phosphate; myo-Inositol; D-Glucuronate; 3-Oxopropanoate; D-Tagaturonate; 1,2-Diacyl-sn-glycerol; 2,4,6/3,5-Pentahydroxycyclohexanone; Inositol 1-phosphate; 1-Phosphatidyl-D-myo-inositol; Phytic acid; 1D-myo-Inositol 1,4-bisphosphate; 1D-myo-Inositol 1,3,4-trisphosphate; D-myo-Inositol 1,4,5-trisphosphate; 1D-myo-Inositol 1,3,4,5-tetrakisphosphate; 1-Phosphatidyl-1D-myo-inositol 4-phosphate; 1D-myo-Inositol 1,3,4,5,6-pentakisphosphate; myo-Inositol 4-phosphate; D-Bornesitol; L-Bornesitol; 1D-myo-Inositol 3-phosphate; D-myo-Inositol 1,3-bisphosphate; D-myo-Inositol 3,4-bisphosphate; 3D-3,5/4-Trihydroxycyclohexane-1,2-dione; 1D-myo-Inositol 1,3,4,6-tetrakisphosphate; 1D-myo-Inositol 3,4,5,6-tetrakisphosphate; 1-Phosphatidyl-1D-myo-inositol 3-phosphate; D-myo-Inositol 1,2,4,5,6-pentakisphosphate; Inositol 1,2,3,5,6-pentakisphosphate; 1-Phosphatidyl-D-myo-inositol 4,5-bisphosphate; Phosphatidylinositol-3,4,5-trisphosphate; scyllo-Inositol; 2-Deoxy-5-keto-D-gluconic acid; 2-Deoxy-5-keto-D-gluconic acid 6-phosphate; 1-Diphosinositol pentakisphosphate; 5-PP-InsP5; 1-Phosphatidyl-1D-myo-inositol 3,4-bisphosphate; 1D-myo-Inositol 1,4,5,6-tetrakisphosphate; 1-Phosphatidyl-1D-myo-inositol 3,5-bisphosphate; 1-Phosphatidyl-1D-myo-inositol 5-phosphate; 5-Deoxy-D-glucuronate; CDP-1L-myo-inositol; Bis(1L-myo-inositol)-3,1'-phosphate 1-phosphate; 1D-chiro-Inositol; 1-Keto-D-chiro-inositol; 1D-myo-Inositol 1,5-bis(diphosphate) 2,3,4,6-tetrakisphosphate; 3-Dehydro-scyllo-inosose; 5-Dehydro-L-gluconate

Modules complete in this genome
  Inositol phosphate metabolism, PI=> PIP2 => Ins(1,4,5)P3 => Ins(1,3,4,5)P4 (M00130)
  Inositol phosphate metabolism, Ins(1,3,4,5)P4 => Ins(1,3,4)P3 => myo-inositol (M00131)
  Inositol phosphate metabolism, Ins(1,3,4)P3 => phytate (M00132)

Related pathways
  Glycolysis / Gluconeogenesis; Citrate cycle (TCA cycle); Pentose and glucuronate interconversions; Glycerophospholipid metabolism
